# Phosphotransferase system (PTS) - Mycobacterium dioxanotrophicus
KEGG pathway mdx02060
Organism: Mycobacterium dioxanotrophicus (Prokaryotes > Bacteria > Actinomycetota > Mycobacterium)
The steps and any description are KEGG's general ones. This genome's genes are matched to them by orthology.
Class: Environmental Information Processing > Membrane transport

## Interactions and regulation (reference wiring, genes placed by orthology)
* BTO20_35755 [ptsI] activates BTO20_35775 [ptsH] by phosphorylation.
* BTO20_35775 [ptsH] activates BTO20_24650 [crr] and BTO20_24655 [nagE] by phosphorylation.
* BTO20_24650 [crr] is linked to D-Glucose 6-phosphate (relation type not given).
* BTO20_24655 [nagE] is linked to N-Acetyl-D-glucosamine 6-phosphate (relation type not given).
* BTO20_24650 [crr] is linked to Maltose 6'-phosphate/D-Glucose 6-phosphate (relation type not given).
* BTO20_24650 [crr] is linked to Arbutin 6-phosphate/Salicin 6-phosphate/6-Phospho-beta-D-glucosyl-(1,4)-D-glucose (relation type not given).
* BTO20_24650 [crr] is linked to N-Acetylmuramic acid 6-phosphate (relation type not given).
* BTO20_24650 [crr] is linked to alpha,alpha'-Trehalose 6-phosphate (relation type not given).
* BTO20_35755 [ptsI] activates BTO20_24635 [fruB]/BTO20_35775 [ptsH] by phosphorylation.
* BTO20_24635 [fruB]/BTO20_35775 [ptsH] activates BTO20_35770 [fruA] by phosphorylation.
* D-Glucose is linked to BTO20_24650 [crr] (relation type not given).
* N-Acetyl-D-glucosamine is linked to BTO20_24655 [nagE] (relation type not given).
* Maltose/D-Glucose is linked to BTO20_24650 [crr] (relation type not given).
* Arbutin/Salicin/Cellobiose is linked to BTO20_24650 [crr] (relation type not given).
* alpha,alpha-Trehalose is linked to BTO20_24650 [crr] (relation type not given).
* N-Acetylmuramate is linked to BTO20_24650 [crr] (relation type not given).

## Genes
* BTO20_35755: phosphoenolpyruvate--protein phosphotransferase [K08483; EC 2.7.3.9]
* BTO20_35775: HPr family phosphocarrier protein [K02784]
* BTO20_24650: PTS glucose transporter subunit IIA [K02777; EC 2.7.1.-]
* BTO20_24655: PTS glucose transporter subunit IIBC [K02804; EC 2.7.1.193]
* BTO20_24635: phosphoenolpyruvate--protein phosphotransferase [K23993; EC 2.7.3.9, 2.7.1.202]
* BTO20_35770: PTS lactose transporter subunit IIC [K02770; EC 2.7.1.202]
